Protoporphyrin-IX biosynthesis in Devosia lucknowensis

Class: Porphyrin-containing compound metabolism. Proteins placed by automatic annotation (unreviewed entries).

Sub-pathway: 5-aminolevulinate from glycine
Step 1 of 1: 5-aminolevulinate synthase (EC 2.3.1.37). Genes: SAMN06295905_0116 (A0A1Y6E7P8)
  succinyl-CoA + glycine + H(+) = 5-aminolevulinate + CO2 + CoA [RHEA:12921]

Sub-pathway: coproporphyrinogen-III from 5-aminolevulinate
Step 1 of 4: porphobilinogen synthase (EC 4.2.1.24). Genes: SAMN06295905_0712 (A0A1Y6EK70)
  2 5-aminolevulinate = porphobilinogen + 2 H2O + H(+) [RHEA:24064]
Step 2 of 4: hydroxymethylbilane synthase (EC 2.5.1.61). Genes: hemC (SAMN06295905_3362, A0A1Y6G7H5)
  4 porphobilinogen + H2O = hydroxymethylbilane + 4 NH4(+) [RHEA:13185]
Step 4 of 4: uroporphyrinogen decarboxylase (EC 4.1.1.37). Genes: hemE (SAMN06295905_3286, A0A1Y6GDV4)
  uroporphyrinogen III + 4 H(+) = coproporphyrinogen III + 4 CO2 [RHEA:19865]

Sub-pathway: protoporphyrin-IX from protoporphyrinogen-IX
Step 1 of 1. Genes: SAMN06295905_2652 (A0A1Y6G5G2), SAMN06295905_3287 (A0A1Y6G747)
  protoporphyrinogen IX + 3 A = protoporphyrin IX + 3 AH2 [RHEA:62000]
